Methionine biosynthesis in Thalassolituus oleivorans MIL-1

Genome GCF_000355675.1 (Gammaproteobacteria); 7 of 10 orthologous groups present.

- ThrA, Homoserine dehydrogenase (COG0460; EC 1.1.1.3): TOL_RS11605 (WP_015487525.1, 432 aa)
  (1) L-homoserine + NAD(+) = L-aspartate 4-semialdehyde + NADH + H(+). (2) L-homoserine + NADP(+) = L-aspartate 4-semialdehyde + NADPH + H(+)
- MetC, Cystathionine gamma-synthase (COG0626; EC 2.5.1.48): TOL_RS07435 (WP_015486700.1, 404 aa)
  O-succinyl-L-homoserine + L-cysteine = L,L-cystathionine + succinate + H(+)
- MET2, Homoserine O-acetyltransferase (COG2021; EC 2.3.1.31): TOL_RS17055 (WP_015488616.1, 388 aa)
  L-homoserine + acetyl-CoA = O-acetyl-L-homoserine + CoA
- MetE, Methionine synthase II (cobalamin-independent) (COG0620; EC 2.1.1.14): TOL_RS06650 (WP_015486538.1, 758 aa)
  5-methyltetrahydropteroyltri-L-glutamate + L-homocysteine = tetrahydropteroyltri-L-glutamate + L-methionine
- MetH1, Methionine synthase I (cobalamin-dependent), methyltransferase domain (COG0646; EC 2.1.1.13): TOL_RS08825 (WP_015486976.1, 1239 aa)
  (6S)-5-methyl-5,6,7,8-tetrahydrofolate + L-homocysteine = (6S)-5,6,7,8-tetrahydrofolate + L-methionine
- MetH2, Methionine synthase I, cobalamin-binding domain (COG1410; EC 2.1.1.13): TOL_RS08825 (WP_015486976.1, 1239 aa)
  (6S)-5-methyl-5,6,7,8-tetrahydrofolate + L-homocysteine = (6S)-5,6,7,8-tetrahydrofolate + L-methionine
- MetK, S-adenosylmethionine synthetase (COG0192; EC 2.5.1.6): TOL_RS01400 (WP_015485478.1, 403 aa)
  L-methionine + ATP + H2O = S-adenosyl-L-methionine + phosphate + diphosphate
Not found in this genome: MetA (COG1897), MET17 (COG2873), MetK2 (COG1812)
